Plin1
Organism: Mus musculus (translated from human by orthology)
Identifier: Q8CGN5
Protein name: Perilipin-1

Regulation collected from pathway and interaction resources:
1. Prkaca (cAMP-dependent protein kinase catalytic subunit alpha) inhibits (majority of sources) or activates Plin1 [HPRD, KEGG, PhosphoPoint, PhosphoSite, Reactome, SIGNOR, iPTMnet; PMID 11751901]
2. Signalling regulators without a cited paper, each activates Plin1: Prkg1 [KEGG]; Rxra, Rxrb, Rxrg [Wang]
3. Ppara (Peroxisome proliferator-activated receptor alpha) induces transcription of Plin1 [ExTRI, NTNU.Curated; PMID 14726448, 14729975, 16567422, 19324970]
4. Nfkb1 (Nuclear factor NF-kappa-B p105 subunit) induces transcription of Plin1 [TRRUST, DoRothEA confidence D; PMID 17272828]
5. Rela (Transcription factor p65) induces transcription of Plin1 [TRRUST, DoRothEA confidence D; PMID 17272828]
6. Rora (Nuclear receptor ROR-alpha) induces transcription of Plin1 [ExTRI, NTNU.Curated; PMID 19324970]
7. Phosphorylation at Ser81 by Prkaca [HPRD, KEA, PhosphoSite, Reactome, SIGNOR; PMID 11751901]
8. Phosphorylation at Ser220 by Prkaca [SIGNOR; PMID 11751901]
9. Phosphorylation at Ser276 by Prkaca [SIGNOR; PMID 11751901]
10. Phosphorylation at Ser492 by Prkaca [PhosphoSite]
11. Phosphorylation at Ser517 by Prkaca [PhosphoSite]
12. Binding partners, no direction known: Abhd5 [BioGRID, HINT, HPRD, Lit-BM-17; PMID 21757733, 15136565, 17189257, 19717842]; Lipe [HINT, Lit-BM-17; PMID 17189257, 19717842]; Prkag2 [KEGG]